Arginine biosynthesis - Squalius cephalus (European chub)
KEGG pathway scep00220
Organism: Squalius cephalus (European chub)
Genes are placed on KEGG's reference pathway by orthology. The organism may not use every step.
Only part of this genome's gene assignments is listed here.
Class: Metabolism > Amino acid metabolism

## Reactions
- L-Citrulline + L-Aspartate => N-(L-Arginino)succinate. ATP + L-Citrulline + L-Aspartate <=> AMP + Diphosphate + N-(L-Arginino)succinate (R01954, EC 6.3.4.5). Catalysed by argininosuccinate synthase: ass1 (307158917).
- L-Glutamine => Carbamoyl phosphate. 2 ATP + L-Glutamine + HCO3- + H2O <=> 2 ADP + Orthophosphate + L-Glutamate + Carbamoyl phosphate (R00575, EC 6.3.5.5). Catalysed by carbamoyl-phosphate synthase / aspartate carbamoyltransferase / dihydroorotase: cad (307168856).
- N-Acetylornithine => L-Ornithine. N-Acetylornithine + H2O <=> Acetate + L-Ornithine (R00669, EC 3.5.1.14). Catalysed by aminoacylase: acy1 (307169198).
- L-Glutamate <=> Ammonia. L-Glutamate + NAD+ + H2O <=> 2-Oxoglutarate + Ammonia + NADH + H+ (R00243, EC 1.4.1.3). Catalysed by glutamate dehydrogenase (NAD(P)+): glud1b (307146746), glud1a (307148854).
- L-Glutamate <=> Ammonia. L-Glutamate + NADP+ + H2O <=> 2-Oxoglutarate + Ammonia + NADPH + H+ (R00248, EC 1.4.1.3). Catalysed by glutamate dehydrogenase (NAD(P)+): glud1b, glud1a.
- L-Arginine <=> L-Citrulline. 2 L-Arginine + 4 Oxygen + 3 NADPH + 3 H+ <=> 2 Nitric oxide + 2 L-Citrulline + 3 NADP+ + 4 H2O (R00557, EC 1.14.13.39). Catalysed by nitric-oxide synthase, brain: nos1 (307158132); nitric-oxide synthase, inducible: LOC307158584 (307158584), nos2a (307159180), nos2b (307166944).
- L-Glutamine => Ammonia. L-Glutamine + H2O <=> L-Glutamate + Ammonia (R00256, EC 6.3.5.5). Catalysed by carbamoyl-phosphate synthase / aspartate carbamoyltransferase / dihydroorotase: cad.
- 2-Oxoglutarate => L-Glutamate. L-Aspartate + 2-Oxoglutarate <=> Oxaloacetate + L-Glutamate (R00355, EC 2.6.1.1). Catalysed by aspartate aminotransferase, mitochondrial: got2b (307155028), got2a (307159927).
